Organism: Amaranthus hypochondriacus
Source: PlantRegMap
Method: promoter scan with the factor's binding motif, no further support

Genes with the motif in their promoter (673):
AHYPO_017930, AHYPO_017710, AHYPO_001761, AHYPO_020216, AHYPO_017447, AHYPO_021178, AHYPO_020009, AHYPO_009164, AHYPO_018282, AHYPO_006665, AHYPO_020664, AHYPO_019674, AHYPO_006624, AHYPO_003990, AHYPO_013088, AHYPO_015508, AHYPO_008730, AHYPO_013930, AHYPO_009633, AHYPO_012796, AHYPO_004316, AHYPO_015488, AHYPO_007439, AHYPO_015369, AHYPO_004060,
AHYPO_003976, AHYPO_018651, AHYPO_004494, AHYPO_006567, AHYPO_005799, AHYPO_019077, AHYPO_000577, AHYPO_015180, AHYPO_008784, AHYPO_018689, AHYPO_022644, AHYPO_021502, AHYPO_020338, AHYPO_018393, AHYPO_021022, AHYPO_005360, AHYPO_014644, AHYPO_010343, AHYPO_008911, AHYPO_001506, AHYPO_007495, AHYPO_004330, AHYPO_014900, AHYPO_003116, AHYPO_000715,
AHYPO_017944, AHYPO_014123, AHYPO_004098, AHYPO_001230, AHYPO_022004, AHYPO_007632, AHYPO_012057, AHYPO_017153, AHYPO_022706, AHYPO_016164, AHYPO_014154, AHYPO_001103, AHYPO_005326, AHYPO_018827, AHYPO_006874, AHYPO_007160, AHYPO_013083, AHYPO_006732, AHYPO_003287, AHYPO_014537, AHYPO_017418, AHYPO_008254, AHYPO_003257, AHYPO_018548, AHYPO_020834,
AHYPO_010332, AHYPO_016621, AHYPO_016062, AHYPO_008651, AHYPO_009361, AHYPO_015041, AHYPO_022450, AHYPO_015764, AHYPO_018940, AHYPO_020794, AHYPO_009689, AHYPO_007145, AHYPO_000508, AHYPO_020934, AHYPO_005294, AHYPO_000321, AHYPO_014937, AHYPO_017519, AHYPO_001557, AHYPO_003696, AHYPO_006168, AHYPO_012607, AHYPO_008108, AHYPO_015594, AHYPO_021909,
AHYPO_017093, AHYPO_006881, AHYPO_021361, AHYPO_003946, AHYPO_012393, AHYPO_018789, AHYPO_001758, AHYPO_002169, AHYPO_017808, AHYPO_006733, AHYPO_003838, AHYPO_008280, AHYPO_009465, AHYPO_014199, AHYPO_011719, AHYPO_018346, AHYPO_015699, AHYPO_021637, AHYPO_012434, AHYPO_004571, AHYPO_007250, AHYPO_021866, AHYPO_002111, AHYPO_022362, AHYPO_000347,
AHYPO_001023, AHYPO_018767, AHYPO_004477, AHYPO_006594, AHYPO_020782, AHYPO_020202, AHYPO_008974, AHYPO_018536, AHYPO_018571, AHYPO_009976, AHYPO_004802, AHYPO_017938, AHYPO_001908, AHYPO_005622, AHYPO_016407, AHYPO_009579, AHYPO_019016, AHYPO_003061, AHYPO_006523, AHYPO_019536, AHYPO_010546, AHYPO_022921, AHYPO_013810, AHYPO_015163, AHYPO_005052,
AHYPO_009897, AHYPO_003122, AHYPO_013582, AHYPO_001760, AHYPO_001833, AHYPO_000699, AHYPO_022899, AHYPO_020502, AHYPO_009395, AHYPO_002138, AHYPO_019449, AHYPO_016479, AHYPO_006004, AHYPO_004760, AHYPO_013736, AHYPO_009900, AHYPO_002016, AHYPO_011005, AHYPO_011830, AHYPO_005171, AHYPO_009580, AHYPO_018541, AHYPO_002885, AHYPO_015500, AHYPO_005834,
AHYPO_000806, AHYPO_002184, AHYPO_008870, AHYPO_005042, AHYPO_005722, AHYPO_014576, AHYPO_013707, AHYPO_003388, AHYPO_013644, AHYPO_003863, AHYPO_015144, AHYPO_005071, AHYPO_019822, AHYPO_011591, AHYPO_000498, AHYPO_021506, AHYPO_019675, AHYPO_000719, AHYPO_010485, AHYPO_014419, AHYPO_017202, AHYPO_009008, AHYPO_006607, AHYPO_002940, AHYPO_003598,
AHYPO_015677, AHYPO_004081, AHYPO_003504, AHYPO_004333, AHYPO_007635, AHYPO_017802, AHYPO_019859, AHYPO_006980, AHYPO_014808, AHYPO_017339, AHYPO_021375, AHYPO_015448, AHYPO_021514, AHYPO_005113, AHYPO_007206, AHYPO_008150, AHYPO_010290, AHYPO_018848, AHYPO_019572, AHYPO_013521, AHYPO_018941, AHYPO_011563, AHYPO_015218, AHYPO_014969, AHYPO_005562,
AHYPO_005471, AHYPO_010132, AHYPO_014136, AHYPO_022776, AHYPO_012010, AHYPO_010281, AHYPO_000435, AHYPO_016043, AHYPO_008989, AHYPO_006040, AHYPO_012881, AHYPO_015965, AHYPO_011349, AHYPO_002389, AHYPO_006959, AHYPO_018119, AHYPO_005674, AHYPO_003856, AHYPO_008932, AHYPO_019448, AHYPO_004493, AHYPO_005389, AHYPO_002424, AHYPO_016042, AHYPO_002480,
AHYPO_000932, AHYPO_008064, AHYPO_001714, AHYPO_019002, AHYPO_014121, AHYPO_020979, AHYPO_003707, AHYPO_013971, AHYPO_002119, AHYPO_021185, AHYPO_000572, AHYPO_000660, AHYPO_016272, AHYPO_010890, AHYPO_015623, AHYPO_012897, AHYPO_008035, AHYPO_012535, AHYPO_001846, AHYPO_011908, AHYPO_000684, AHYPO_018982, AHYPO_021376, AHYPO_016025, AHYPO_012302,
AHYPO_021377, AHYPO_012472, AHYPO_007881, AHYPO_006416, AHYPO_004236, AHYPO_011463, AHYPO_020572, AHYPO_005465, AHYPO_009529, AHYPO_017617, AHYPO_004665, AHYPO_004491, AHYPO_001672, AHYPO_009184, AHYPO_002482, AHYPO_006853, AHYPO_008589, AHYPO_002223, AHYPO_016550, AHYPO_002036, AHYPO_009699, AHYPO_006633, AHYPO_017981, AHYPO_021280, AHYPO_014561,
AHYPO_012210, AHYPO_016191, AHYPO_018284, AHYPO_011927, AHYPO_020077, AHYPO_002102, AHYPO_010859, AHYPO_020855, AHYPO_021452, AHYPO_011620, AHYPO_018378, AHYPO_018213, AHYPO_012964, AHYPO_005513, AHYPO_009216, AHYPO_022340, AHYPO_011770, AHYPO_015851, AHYPO_019249, AHYPO_014063, AHYPO_020064, AHYPO_012559, AHYPO_017899, AHYPO_008374, AHYPO_015343,
AHYPO_016233, AHYPO_003113, AHYPO_014369, AHYPO_017286, AHYPO_012913, AHYPO_019347, AHYPO_006233, AHYPO_014696, AHYPO_008376, AHYPO_016067, AHYPO_003624, AHYPO_018103, AHYPO_021809, AHYPO_007653, AHYPO_010415, AHYPO_020920, AHYPO_006155, AHYPO_013531, AHYPO_002476, AHYPO_015595, AHYPO_009747, AHYPO_018932, AHYPO_012583, AHYPO_002931, AHYPO_013661,
AHYPO_000754, AHYPO_015285, AHYPO_021113, AHYPO_013954, AHYPO_000236, AHYPO_013049, AHYPO_009737, AHYPO_018937, AHYPO_008032, AHYPO_020808, AHYPO_015521, AHYPO_012366, AHYPO_021347, AHYPO_003484, AHYPO_011489, AHYPO_016304, AHYPO_004979, AHYPO_012547, AHYPO_010069, AHYPO_004067, AHYPO_022427, AHYPO_015178, AHYPO_007128, AHYPO_008642, AHYPO_018828,
AHYPO_019371, AHYPO_018604, AHYPO_015740, AHYPO_016637, AHYPO_017878, AHYPO_001454, AHYPO_009572, AHYPO_009822, AHYPO_015217, AHYPO_020212, AHYPO_022053, AHYPO_017522, AHYPO_011017, AHYPO_020504, AHYPO_008394, AHYPO_020432, AHYPO_006034, AHYPO_013737, AHYPO_006066, AHYPO_021119, AHYPO_019266, AHYPO_009364, AHYPO_014176, AHYPO_007657, AHYPO_019843,
AHYPO_009176, AHYPO_005997, AHYPO_017693, AHYPO_003926, AHYPO_015312, AHYPO_004115, AHYPO_015350, AHYPO_005650, AHYPO_001432, AHYPO_001726, AHYPO_004189, AHYPO_020503, AHYPO_019186, AHYPO_006331, AHYPO_008200, AHYPO_022557, AHYPO_022247, AHYPO_015532, AHYPO_006328, AHYPO_009259, AHYPO_014550, AHYPO_018723, AHYPO_001808, AHYPO_009002, AHYPO_007972,
AHYPO_014869, AHYPO_002901, AHYPO_017479, AHYPO_017910, AHYPO_016963, AHYPO_007367, AHYPO_022069, AHYPO_017240, AHYPO_022166, AHYPO_010835, AHYPO_015113, AHYPO_013450, AHYPO_022203, AHYPO_004263, AHYPO_005833, AHYPO_019076, AHYPO_005265, AHYPO_005257, AHYPO_015358, AHYPO_015581, AHYPO_014533, AHYPO_007659, AHYPO_007440, AHYPO_006514, AHYPO_008938,
AHYPO_003029, AHYPO_017244, AHYPO_017931, AHYPO_022746, AHYPO_009006, AHYPO_021801, AHYPO_003638, AHYPO_013418, AHYPO_010647, AHYPO_005328, AHYPO_006698, AHYPO_010347, AHYPO_017814, AHYPO_020383, AHYPO_010677, AHYPO_002090, AHYPO_012222, AHYPO_002279, AHYPO_004801, AHYPO_012246, AHYPO_022759, AHYPO_010867, AHYPO_001813, AHYPO_003566, AHYPO_020145,
AHYPO_018590, AHYPO_010192, AHYPO_021388, AHYPO_009841, AHYPO_002904, AHYPO_011983, AHYPO_010326, AHYPO_005077, AHYPO_018874, AHYPO_007597, AHYPO_020684, AHYPO_008012, AHYPO_014022, AHYPO_003822, AHYPO_007207, AHYPO_015293, AHYPO_006702, AHYPO_016593, AHYPO_005188, AHYPO_008129, AHYPO_014457, AHYPO_019231, AHYPO_016235, AHYPO_016259, AHYPO_008821,
AHYPO_009325, AHYPO_013824, AHYPO_008474, AHYPO_010731, AHYPO_015883, AHYPO_009075, AHYPO_014032, AHYPO_020628, AHYPO_000877, AHYPO_013726, AHYPO_022470, AHYPO_006201, AHYPO_015277, AHYPO_001371, AHYPO_004040, AHYPO_019922, AHYPO_003115, AHYPO_009878, AHYPO_018609, AHYPO_009105, AHYPO_016557, AHYPO_018888, AHYPO_022223, AHYPO_002428, AHYPO_011324,
AHYPO_005150, AHYPO_015981, AHYPO_022014, AHYPO_015972, AHYPO_002249, AHYPO_015213, AHYPO_004132, AHYPO_017131, AHYPO_020605, AHYPO_008396, AHYPO_000708, AHYPO_010641, AHYPO_018074, AHYPO_021434, AHYPO_010563, AHYPO_013073, AHYPO_005864, AHYPO_002791, AHYPO_019235, AHYPO_011718, AHYPO_017782, AHYPO_001609, AHYPO_004597, AHYPO_003357, AHYPO_005310,
AHYPO_015378, AHYPO_013329, AHYPO_006235, AHYPO_019957, AHYPO_016769, AHYPO_016712, AHYPO_007392, AHYPO_016454, AHYPO_001090, AHYPO_006304, AHYPO_007701, AHYPO_017117, AHYPO_014884, AHYPO_013384, AHYPO_008781, AHYPO_003264, AHYPO_005809, AHYPO_008120, AHYPO_006186, AHYPO_009909, AHYPO_019610, AHYPO_006551, AHYPO_020341, AHYPO_005765, AHYPO_003428,
AHYPO_008637, AHYPO_005218, AHYPO_018322, AHYPO_007523, AHYPO_016708, AHYPO_006655, AHYPO_016726, AHYPO_018417, AHYPO_007814, AHYPO_019516, AHYPO_011761, AHYPO_014880, AHYPO_010795, AHYPO_022843, AHYPO_019461, AHYPO_022418, AHYPO_016051, AHYPO_022508, AHYPO_016997, AHYPO_016945, AHYPO_007621, AHYPO_015769, AHYPO_019813, AHYPO_001141, AHYPO_012386,
AHYPO_012649, AHYPO_008931, AHYPO_013488, AHYPO_018337, AHYPO_008520, AHYPO_001520, AHYPO_017113, AHYPO_005016, AHYPO_022831, AHYPO_001086, AHYPO_022070, AHYPO_018958, AHYPO_018728, AHYPO_008764, AHYPO_019806, AHYPO_004021, AHYPO_012485, AHYPO_016257, AHYPO_009373, AHYPO_011443, AHYPO_008618, AHYPO_002067, AHYPO_006582, AHYPO_006726, AHYPO_008807,
AHYPO_008966, AHYPO_011015, AHYPO_004475, AHYPO_016228, AHYPO_002665, AHYPO_008006, AHYPO_002748, AHYPO_002220, AHYPO_008233, AHYPO_016045, AHYPO_004206, AHYPO_014833, AHYPO_014013, AHYPO_009512, AHYPO_013717, AHYPO_015388, AHYPO_012387, AHYPO_002211, AHYPO_015549, AHYPO_022811, AHYPO_005662, AHYPO_013889, AHYPO_022622, AHYPO_004713, AHYPO_018720,
AHYPO_021504, AHYPO_019086, AHYPO_005287, AHYPO_020659, AHYPO_001811, AHYPO_012707, AHYPO_014293, AHYPO_001079, AHYPO_011188, AHYPO_000620, AHYPO_002691, AHYPO_004489, AHYPO_017237, AHYPO_001979, AHYPO_022428, AHYPO_005230, AHYPO_004117, AHYPO_013782, AHYPO_020671, AHYPO_018207, AHYPO_013489, AHYPO_000129, AHYPO_017905

Regulon: AHYPO_008164 targets
